Pathway: Nucleocytoplasmic transport - Malassezia globosa
KEGG pathway mgl03013
Organism: Malassezia globosa (Eukaryotes > Fungi > Basidiomycetes > Malasseziomycetes)
The steps and any description are KEGG's general ones. This genome's genes are matched to them by orthology.
Class: Genetic Information Processing > Translation

The exchange of molecules between the nucleus and cytoplasm is mediated through nuclear pore complexes (NPCs) embedded in the nuclear envelope. The NPC is composed of highly conserved, distinct structural modules: the inner pore ring, the cytoplasmic and nuclear rings as well as the cytoplasmic filaments and the nuclear basket. Nuclear transport receptors (e.g. importins and exportins) mediate translocation of cargos through the NPC. Cargo proteins harbouring a nuclear export signal (NES) bind to exportins and Ran-GTP to form an export complex in the nucleoplasm. Nuclear export of bulk mRNA is provided by the non-karyopherin transport proteins TAP-p15 in a Ran-GTP-independent manner. Several EJC factors are known to function in mRNA export.

## Genes
MGL_2087: hypothetical protein [K18723]
MGL_2577: hypothetical protein [K18655; EC 5.6.2.7]
MGL_2587: hypothetical protein [K14298]
MGL_1023: hypothetical protein [K14297]
MGL_2223: hypothetical protein [K14319]
MGL_0041: hypothetical protein [K10577]
MGL_0265: hypothetical protein [K14303]
MGL_1203: hypothetical protein [K14304]
MGL_1206: hypothetical protein [K14004]
MGL_0146: hypothetical protein [K14301]
MGL_3964: hypothetical protein [K14300]
MGL_3605: hypothetical protein [K14306]
MGL_2082: hypothetical protein [K14307]
MGL_1233: hypothetical protein [K14308]
MGL_3371: hypothetical protein [K14310]
MGL_3959: hypothetical protein [K14311]
MGL_0123: hypothetical protein [K14312]
MGL_2037: hypothetical protein [K14309]
MGL_0490: hypothetical protein [K18725]
MGL_2780: hypothetical protein [K20724]
MGL_0437: hypothetical protein [K09291]
MGL_4183: hypothetical protein [K18722]
MGL_1901: hypothetical protein [K15042]
MGL_3813: hypothetical protein [K14293]
MGL_3270: hypothetical protein [K18752]
MGL_0323: hypothetical protein [K15436]
MGL_0025: hypothetical protein [K20221]
MGL_3118: hypothetical protein [K20223]
MGL_3388: hypothetical protein [K20224]
MGL_0286: hypothetical protein [K25201]
MGL_3780: hypothetical protein [K14290]
MGL_4206: hypothetical protein [K18423]
MGL_2695: hypothetical protein [K14288]
MGL_2972: hypothetical protein [K07936]
MGL_0087: hypothetical protein [K03231]
MGL_2309: hypothetical protein [K12882]
MGL_0352: hypothetical protein [K12883]
MGL_2626: hypothetical protein [K07562]
MGL_3468: hypothetical protein [K12876]
MGL_1500: hypothetical protein [K12877]
MGL_3946: hypothetical protein [K13025; EC 5.6.2.7]
MGL_0518: hypothetical protein [K12881]
MGL_2074: hypothetical protein [K14326; EC 5.6.2.5, 5.6.2.3]
MGL_3993: hypothetical protein [K14327]
MGL_0560: hypothetical protein [K14328]
MGL_0232: hypothetical protein [K14284]
MGL_0759: hypothetical protein [K14285]
MGL_3192: hypothetical protein [K12812; EC 5.6.2.7]
MGL_1387: hypothetical protein [K13171]
MGL_3467: hypothetical protein [K12878]
MGL_3035: hypothetical protein [K12879]
MGL_0782: hypothetical protein [K12880]
